# Cell cycle organisation > DNA replication > elongation > single-stranded-DNA binding RPA complex > component RPA2

Organism: Digitaria exilis
Source: MapMan bin assignment (PLAZA 5.0)

Genes assigned to this bin (3):
- Dexi1A01G0021230
- Dexi1B01G0031210
- DexiUA01G0020050

Identifier: 13.2.3.5.2
Parent bin: Cell cycle organisation > DNA replication > elongation > single-stranded-DNA binding RPA complex
